A KEGG organism pathway
Organism: Pungitius pungitius (ninespine stickleback) (Eukaryotes > Animals > Fishes > other Teleostei)
Genes are placed on KEGG's reference pathway by orthology. The organism may not use every step.

Reaction sequence 1:
Step 1: L-Lysine => N6-(L-1,3-Dicarboxypropyl)-L-lysine. N6-(L-1,3-Dicarboxypropyl)-L-lysine + NADP+ + H2O <=> L-Lysine + 2-Oxoglutarate + NADPH + H+ (R00716, EC 1.5.1.8). Catalysed by alpha-aminoadipic semialdehyde synthase: aass (119195464).
Step 2: N6-(L-1,3-Dicarboxypropyl)-L-lysine <=> L-2-Aminoadipate 6-semialdehyde. N6-(L-1,3-Dicarboxypropyl)-L-lysine + NAD+ + H2O <=> L-Glutamate + L-2-Aminoadipate 6-semialdehyde + NADH + H+ (R02313, EC 1.5.1.9). Catalysed by alpha-aminoadipic semialdehyde synthase: aass.
Step 3: L-2-Aminoadipate 6-semialdehyde => L-2-Aminoadipate. L-2-Aminoadipate 6-semialdehyde + NAD+ + H2O <=> L-2-Aminoadipate + NADH + H+ (R03102, EC 1.2.1.31). Catalysed by aldehyde dehydrogenase family 7 member A1: aldh7a1 (119216332). Alternatively: L-2-Aminoadipate 6-semialdehyde + NADP+ + H2O <=> L-2-Aminoadipate + NADPH + H+ (R03103, EC 1.2.1.31). Catalysed by aldehyde dehydrogenase family 7 member A1: aldh7a1.
Step 4: L-2-Aminoadipate <=> 2-Oxoadipate. L-2-Aminoadipate + 2-Oxoglutarate <=> 2-Oxoadipate + L-Glutamate (R01939, EC 2.6.1.39). Catalysed by kynurenine/2-aminoadipate aminotransferase: aadat (119222303).
Step 5: 2-Oxoadipate + Enzyme N6-(lipoyl)lysine => [Dihydrolipoyllysine-residue succinyltransferase] S-glutaryldihydrolipoyllysine. 2-Oxoadipate + Enzyme N6-(lipoyl)lysine <=> [Dihydrolipoyllysine-residue succinyltransferase] S-glutaryldihydrolipoyllysine + CO2 (R01940, EC 1.2.4.-). Catalysed by 2-oxoadipate dehydrogenase E1 component: dhtkd1 (119196195). Alternatively: 2-Oxoadipate + Thiamin diphosphate <=> 4-Carboxy-1-hydroxybutyryl-ThPP + CO2 (R13166, EC 1.2.4.-). Catalysed by 2-oxoadipate dehydrogenase E1 component: dhtkd1. Then: 4-Carboxy-1-hydroxybutyryl-ThPP + Enzyme N6-(lipoyl)lysine <=> [Dihydrolipoyllysine-residue succinyltransferase] S-glutaryldihydrolipoyllysine + Thiamin diphosphate (R13167, EC 1.2.4.-). Catalysed by 2-oxoadipate dehydrogenase E1 component: dhtkd1.
Step 6: [Dihydrolipoyllysine-residue succinyltransferase] S-glutaryldihydrolipoyllysine => Glutaryl-CoA. Glutaryl-CoA + Enzyme N6-(dihydrolipoyl)lysine <=> CoA + [Dihydrolipoyllysine-residue succinyltransferase] S-glutaryldihydrolipoyllysine (R02571, EC 2.3.1.61). Catalysed by 2-oxoglutarate dehydrogenase E2 component (dihydrolipoamide succinyltransferase): dlst (119227583), 119195000.
Alternative to steps 5-6: 2-Oxoadipate => Glutaryl-CoA. 2-Oxoadipate + CoA + NAD+ <=> Glutaryl-CoA + CO2 + NADH + H+ (R01933, EC 1.2.1.-). Catalysed by dihydrolipoyl dehydrogenase: dldh (119196422); 2-oxoglutarate dehydrogenase E2 component (dihydrolipoamide succinyltransferase): dlst, 119195000; 2-oxoadipate dehydrogenase E1 component: dhtkd1.
Step 7: New starting compound: Enzyme N6-(dihydrolipoyl)lysine => Enzyme N6-(lipoyl)lysine. Enzyme N6-(dihydrolipoyl)lysine + NAD+ <=> Enzyme N6-(lipoyl)lysine + NADH + H+ (R07618, EC 1.8.1.4). Catalysed by dihydrolipoyl dehydrogenase: dldh.
Step 8: From the product of step 6: Glutaryl-CoA => Crotonoyl-CoA. Glutaryl-CoA + Electron-transferring flavoprotein <=> Crotonoyl-CoA + Reduced electron-transferring flavoprotein + CO2 (R02488, EC 1.3.8.6). Catalysed by glutaryl-CoA dehydrogenase: gcdhb (119219881), gcdha (119217729).
Step 9: Crotonoyl-CoA => (S)-3-Hydroxybutanoyl-CoA. (S)-3-Hydroxybutanoyl-CoA <=> Crotonoyl-CoA + H2O (R03026, EC 4.2.1.17). Catalysed by enoyl-CoA hydratase: echs1 (119214324); enoyl-CoA hydratase / 3-hydroxyacyl-CoA dehydrogenase / 3,2-trans-enoyl-CoA isomerase: ehhadh (119228649); enoyl-CoA hydratase / long-chain 3-hydroxyacyl-CoA dehydrogenase: hadhab (119227720).
Step 10: (S)-3-Hydroxybutanoyl-CoA <=> Acetoacetyl-CoA. (S)-3-Hydroxybutanoyl-CoA + NAD+ <=> Acetoacetyl-CoA + NADH + H+ (R01975, EC 1.1.1.35). Catalysed by 3-hydroxyacyl-CoA dehydrogenase: hadh (119217779); enoyl-CoA hydratase / 3-hydroxyacyl-CoA dehydrogenase / 3,2-trans-enoyl-CoA isomerase: ehhadh.

Further reactions:
Acetoacetyl-CoA => Acetyl-CoA. 2 Acetyl-CoA <=> CoA + Acetoacetyl-CoA (R00238, EC 2.3.1.9). Catalysed by acetyl-CoA C-acetyltransferase: acat1 (119206981), acat2 (119194968).
L-Pipecolate => (S)-2,3,4,5-Tetrahydropyridine-2-carboxylate. L-Pipecolate + Oxygen <=> (S)-2,3,4,5-Tetrahydropyridine-2-carboxylate + Hydrogen peroxide (R02204, EC 1.5.3.7). Catalysed by sarcosine oxidase / L-pipecolate oxidase: pipox (119226536).
Protein lysine => Procollagen 5-hydroxy-L-lysine. Protein lysine + 2-Oxoglutarate + Oxygen <=> Procollagen 5-hydroxy-L-lysine + Succinate + CO2 (R03376, EC 1.14.11.4). Catalysed by procollagen-lysine,2-oxoglutarate 5-dioxygenase 1: 119204424, plod1a (119206886); procollagen-lysine,2-oxoglutarate 5-dioxygenase 2: plod2 (119198829); lysyl hydroxylase/galactosyltransferase/glucosyltransferase: plod3 (119221736).
Procollagen 5-hydroxy-L-lysine => 5-(D-Galactosyloxy)-L-lysine-procollagen. UDP-alpha-D-galactose + Procollagen 5-hydroxy-L-lysine <=> UDP + 5-(D-Galactosyloxy)-L-lysine-procollagen (R03380, EC 2.4.1.50). Catalysed by collagen beta-1,O-galactosyltransferase: cercam (119226523), colgalt1a (119219996), colgalt2b (119217021), 119218145; lysyl hydroxylase/galactosyltransferase/glucosyltransferase: plod3.
L-Hydroxylysine => 5-Phosphooxy-L-lysine. GTP + L-Hydroxylysine <=> GDP + 5-Phosphooxy-L-lysine (R03378, EC 2.7.1.81). Catalysed by hydroxylysine kinase: 119216692, hykk.2 (119217094).
5-Phosphooxy-L-lysine => L-2-Aminoadipate 6-semialdehyde. 5-Phosphooxy-L-lysine + H2O <=> L-2-Aminoadipate 6-semialdehyde + Ammonia + Orthophosphate (R10270, EC 4.2.3.134). Catalysed by 5-phosphonooxy-L-lysine phospho-lyase: phykpl (119210534).
Protein lysine => Protein N6-methyl-L-lysine. Protein lysine + S-Adenosyl-L-methionine <=> Protein N6-methyl-L-lysine + S-Adenosyl-L-homocysteine (R03875, EC 2.1.1.354, 2.1.1.355, 2.1.1.356, 2.1.1.357, 2.1.1.359, 2.1.1.360, 2.1.1.361, 2.1.1.364, 2.1.1.367, 2.1.1.370, 2.1.1.371, 2.1.1.60). Catalysed by [histone H3]-lysine9 N-methyltransferase (ecotropic virus integration site 1 protein): mecom (119215775); [histone H3]-lysine4 N-trimethyltransferase ASH1L: 119197439, ash1l (119218735); [histone H3]-lysine4 N-trimethyltransferase MLL1: kmt2a (119227019); [histone H3]-lysine4 N-trimethyltransferase MLL2: kmt2d (119206538); [histone H3]-lysine4 N-trimethyltransferase MLL3: 119198388, kmt2cb (119209337); [histone H3]-lysine4 N-trimethyltransferase MLL5: kmt2e (119210331); [histone H3]-lysine9 N-trimethyltransferase SUV39H: 119222142, suv39h1b (119223718); [histone H3]-lysine9 N-trimethyltransferase EHMT: ehmt2 (119219094), ehmt1b (119226286), ehmt1a (119225062); [histone H3]-lysine4 N-trimethyltransferase SETD1: setd1ba (119226293), setd1a (119220208); [histone H3]-lysine36 N-trimethyltransferase: setd2 (119197772); [histone H3]-lysine36 N-dimethyltransferase NSD2: nsd2 (119227998); [histone H3]-lysine4 N-dimethyltransferase / [histone H3]-lysine27 N-dimethyltransferase: nsd3 (119225419); [histone H3]-lysine4/36 N-trimethyltransferase SMYD: smyd1a (119226788), 119194921, smyd2a (119195494), smyd3 (119225174), smyd1b (119225636); [histone H3]-lysine79 N-trimethyltransferase: dot1l (119216789); [histone H4]-lysine20 N-methyltransferase SETD8: kmt5aa (119226398), kmt5ab (119224952); [histone H3]-lysine27 N-trimethyltransferase EZH2: ezh2 (119198295); [histone H3]-lysine4 N-methyltransferase: setd7 (119210080); [histone H3]-lysine9 N-trimethyltransferase PRDM2: prdm2a (119222294), prdm2b (119229900); [histone H3]-lysine36 N-dimethyltransferase SETMAR: setmar (119229398); [histone H3]-lysine4 N-trimethyltransferase MLL4: kmt2bb (119197459), kmt2ba (119218734); [histone H3]-lysine36 N-dimethyltransferase NSD1: nsd1b (119215462), nsd1a (119210320); [histone H3]-lysine27 N-trimethyltransferase EZH1: ezh1 (119220821); [histone H3]-lysine9 N-trimethyltransferase SETDB2: setdb2 (119212621); calmodulin-lysine N-methyltransferase: camkmt (119214464); [histone H4]-lysine20 N-methyltransferase PRDM6: prdm6 (119225651); [histone H3]-lysine4 N-trimethyltransferase PRDM7/9: 119212818; [histone H3]-lysine9 N-methyltransferase: prdm16 (119222497).
Protein N6-methyl-L-lysine => Protein N6,N6-dimethyl-L-lysine. S-Adenosyl-L-methionine + Protein N6-methyl-L-lysine <=> S-Adenosyl-L-homocysteine + Protein N6,N6-dimethyl-L-lysine (R04866, EC 2.1.1.354, 2.1.1.355, 2.1.1.356, 2.1.1.357, 2.1.1.359, 2.1.1.360, 2.1.1.362, 2.1.1.370, 2.1.1.371, 2.1.1.60). Catalysed by [histone H3]-lysine4 N-trimethyltransferase ASH1L: 119197439, ash1l; [histone H3]-lysine4 N-trimethyltransferase MLL1: kmt2a; [histone H3]-lysine4 N-trimethyltransferase MLL2: kmt2d; [histone H3]-lysine4 N-trimethyltransferase MLL3: 119198388, kmt2cb; [histone H3]-lysine4 N-trimethyltransferase MLL5: kmt2e; [histone H3]-lysine9 N-trimethyltransferase SUV39H: 119222142, suv39h1b; [histone H3]-lysine9 N-trimethyltransferase EHMT: ehmt2, ehmt1b, ehmt1a; [histone H3]-lysine4 N-trimethyltransferase SETD1: setd1ba, setd1a; [histone H3]-lysine36 N-trimethyltransferase: setd2; [histone H3]-lysine36 N-dimethyltransferase NSD2: nsd2; [histone H3]-lysine4 N-dimethyltransferase / [histone H3]-lysine27 N-dimethyltransferase: nsd3; [histone H3]-lysine4/36 N-trimethyltransferase SMYD: smyd1a, 119194921, smyd2a, smyd3, smyd1b; [histone H3]-lysine79 N-trimethyltransferase: dot1l; [histone H4]-N-methyl-L-lysine20 N-methyltransferase: kmt5b (119194941); [histone H3]-lysine27 N-trimethyltransferase EZH2: ezh2; [histone H3]-lysine9 N-trimethyltransferase PRDM2: prdm2a, prdm2b; [histone H3]-lysine36 N-dimethyltransferase SETMAR: setmar; [histone H3]-lysine4 N-trimethyltransferase MLL4: kmt2bb, kmt2ba; [histone H3]-lysine36 N-dimethyltransferase NSD1: nsd1b, nsd1a; [histone H3]-lysine27 N-trimethyltransferase EZH1: ezh1; [histone H3]-lysine9 N-trimethyltransferase SETDB2: setdb2; calmodulin-lysine N-methyltransferase: camkmt; [histone H3]-lysine4 N-trimethyltransferase PRDM7/9: 119212818.
Protein N6,N6-dimethyl-L-lysine => Protein N6,N6,N6-trimethyl-L-lysine. S-Adenosyl-L-methionine + Protein N6,N6-dimethyl-L-lysine <=> S-Adenosyl-L-homocysteine + Protein N6,N6,N6-trimethyl-L-lysine (R04867, EC 2.1.1.354, 2.1.1.355, 2.1.1.356, 2.1.1.359, 2.1.1.360, 2.1.1.366, 2.1.1.60). Catalysed by [histone H3]-lysine4 N-trimethyltransferase ASH1L: 119197439, ash1l; [histone H3]-lysine4 N-trimethyltransferase MLL1: kmt2a; [histone H3]-lysine4 N-trimethyltransferase MLL2: kmt2d; [histone H3]-lysine4 N-trimethyltransferase MLL3: 119198388, kmt2cb; [histone H3]-lysine4 N-trimethyltransferase MLL5: kmt2e; [histone H3]-lysine9 N-trimethyltransferase SUV39H: 119222142, suv39h1b; [histone H3]-lysine9 N-trimethyltransferase EHMT: ehmt2, ehmt1b, ehmt1a; [histone H3]-N6,N6-dimethyl-lysine9 N-methyltransferase: setdb1b (119198096); [histone H3]-lysine4 N-trimethyltransferase SETD1: setd1ba, setd1a; [histone H3]-lysine36 N-trimethyltransferase: setd2; [histone H3]-lysine36 N-dimethyltransferase NSD2: nsd2; [histone H3]-lysine4 N-dimethyltransferase / [histone H3]-lysine27 N-dimethyltransferase: nsd3; [histone H3]-lysine4/36 N-trimethyltransferase SMYD: smyd1a, 119194921, smyd2a, smyd3, smyd1b; [histone H3]-lysine79 N-trimethyltransferase: dot1l; [histone H3]-lysine27 N-trimethyltransferase EZH2: ezh2; [histone H3]-lysine9 N-trimethyltransferase PRDM2: prdm2a, prdm2b; [histone H3]-lysine4 N-trimethyltransferase MLL4: kmt2bb, kmt2ba; [histone H3]-lysine36 N-dimethyltransferase NSD1: nsd1b, nsd1a; [histone H3]-lysine27 N-trimethyltransferase EZH1: ezh1; [histone H3]-lysine9 N-trimethyltransferase SETDB2: setdb2; calmodulin-lysine N-methyltransferase: camkmt; [histone H3]-lysine4 N-trimethyltransferase PRDM7/9: 119212818.
N6,N6,N6-Trimethyl-L-lysine => (3S)-3-Hydroxy-N6,N6,N6-trimethyl-L-lysine. N6,N6,N6-Trimethyl-L-lysine + 2-Oxoglutarate + Oxygen <=> (3S)-3-Hydroxy-N6,N6,N6-trimethyl-L-lysine + Succinate + CO2 (R03451, EC 1.14.11.8). Catalysed by trimethyllysine dioxygenase: tmlhe (119215839).
4-Trimethylammoniobutanal => 4-Trimethylammoniobutanoate. 4-Trimethylammoniobutanal + NAD+ + H2O <=> 4-Trimethylammoniobutanoate + NADH + H+ (R03283, EC 1.2.1.3, 1.2.1.47). Catalysed by aldehyde dehydrogenase (NAD+): aldh16a1 (119220989), aldh3a2b (119215523), 119221571, 119218555, 119197682; aldehyde dehydrogenase family 9 member A1: aldh9a1b (119209085), aldh9a1a.1 (119216616); aldehyde dehydrogenase family 7 member A1: aldh7a1.
4-Trimethylammoniobutanoate => Carnitine. 4-Trimethylammoniobutanoate + 2-Oxoglutarate + Oxygen <=> Carnitine + Succinate + CO2 (R02397, EC 1.14.11.1). Catalysed by gamma-butyrobetaine dioxygenase: bbox1 (119194740).

Compounds on the reference map, across all species:
Acetyl-CoA; 2-Oxoglutarate; Glycine; Succinate; L-Lysine; Thiamin diphosphate; Butanoyl-CoA; Acetoacetate; 2-Oxoadipate; Acetoacetyl-CoA; L-Pipecolate; 5-Aminopentanoate; N6-(L-1,3-Dicarboxypropyl)-L-lysine; (S)-2,3,4,5-Tetrahydropyridine-2-carboxylate; Carnitine; Glutarate; Glutaryl-CoA; D-Lysine; Crotonoyl-CoA; L-2-Aminoadipate; 5-Aminopentanamide; (R)-2-Hydroxyglutarate; (3S)-3,6-Diaminohexanoate; (S)-3-Hydroxybutanoyl-CoA; 4-Trimethylammoniobutanal; 4-Trimethylammoniobutanoate; (3S,5S)-3,5-Diaminohexanoate; Procollagen 5-hydroxy-L-lysine; (3S)-3-Hydroxy-N6,N6,N6-trimethyl-L-lysine; Cadaverine; Protein lysine; N6-Acetyl-L-lysine; 5-Acetamidopentanoate; (S)-2-Hydroxyglutarate; 6-Amino-2-oxohexanoate; 5-Oxopentanoate; 5-Phosphooxy-L-lysine; (S)-5-Amino-3-oxohexanoic acid; N6,N6,N6-Trimethyl-L-lysine; D-Lysopine; L-2-Aminoadipate 6-semialdehyde; Delta1-Piperideine-2-carboxylate; 5-(D-Galactosyloxy)-L-lysine-procollagen; (2R,5S)-2,5-Diaminohexanoate; L-3-Aminobutyryl-CoA; Protein N6-methyl-L-lysine; Protein N6,N6-dimethyl-L-lysine; Protein N6,N6,N6-trimethyl-L-lysine; 6-Acetamido-2-oxohexanoate; 2-Amino-5-oxohexanoate; [Dihydrolipoyllysine-residue succinyltransferase] S-glutaryldihydrolipoyllysine; 5-Aminopentanal; Enzyme N6-(lipoyl)lysine; Enzyme N6-(dihydrolipoyl)lysine; L-Hydroxylysine; 4-Carboxy-1-hydroxybutyryl-ThPP

This pathway is Lysine degradation - Pungitius pungitius (ninespine stickleback).
KEGG pathway ppug00310
Class: Metabolism > Amino acid metabolism

Modules complete in this genome:
Lysine degradation, lysine => saccharopine => acetoacetyl-CoA (M00032)

Related pathways:
Citrate cycle (TCA cycle); Biotin metabolism
